Protein biosynthesis > organelle machinery > plastidial ribosome biogenesis > rRNA maturation > endoribonuclease (YbeY)
Oryza sativa Japonica Group, MapMan bin assignment (MapMan store resource 541)

Identifier: 17.6.2.1.6
Parent bin: Protein biosynthesis > organelle machinery > plastidial ribosome biogenesis > rRNA maturation

Genes assigned to this bin (2):
- LOC4327201 (endoribonuclease YBEY, chloroplastic)
- LOC4328787 (endoribonuclease YBEY, chloroplastic)
